# ECM-receptor interaction - Clarias gariepinus (North African catfish)
KEGG pathway cgar04512
Organism: Clarias gariepinus (North African catfish) (Eukaryotes > Animals > Fishes > Siluriformes)
The steps and any description are KEGG's general ones. This genome's genes are matched to them by orthology.
Class: Environmental Information Processing > Signaling molecules and interaction

[Interactions and regulation (reference wiring, genes placed by orthology)]
* col1a2 group (col1a2, col1a1b, col1a1a, col2a1a, col4a2, col4a1, col4a6, col4a5, col4a4, col4a3, col6a3, col9a1b, col9a3, col9a2, col9a1a, 128520229 [COL6A], 128511664 [COL9A]) activates the complex of itgb1a/128513116 [ITGB1] + itga1.
* lamc1 group (lamc1, lamb1a, lamb1b, lama2, lama1, lama5, lama4, lamb2, lamb2l, lamb3, lamb4, lamc2, lamc3, si:ch211-241e1.3) activates the complex of itgb1a/128513116 [ITGB1] + itga1.
* col1a2 group activates the complex of itga2.2 + itgb1a/128513116 [ITGB1].
* lamc1 group activates the complex of itga2.2 + itgb1a/128513116 [ITGB1].
* fn1a activates the complex of itga8 + itgb1a/128513116 [ITGB1].
* vtnb/vtna activates the complex of itga8 + itgb1a/128513116 [ITGB1].
* tncb group (tncb, tnxba, tnr, tnn) activates the complex of itga8 + itgb1a/128513116 [ITGB1].
* The complex of npnta/128510154 [NPNT] + frem1a group (frem1a, frem2b, frem1b, frem2a) + fras1 activates the complex of itga8 + itgb1a/128513116 [ITGB1].
* vtnb/vtna activates the complex of itgav + itgb3b/itgb3a.
* fn1a activates the complex of itgav + itgb3b/itgb3a.
* vwf activates the complex of itgav + itgb3b/itgb3a.
* col1a2 group activates cd44b.
* cd44b is linked to Hyaluronic acid via Hyaluronic acid.
* fn1a activates cd44b.
* lamc1 group activates cd44b.
* col1a2 group activates sdc4/128536169 [SDC1].
* fn1a activates sdc4/128536169 [SDC1].
* chad activates the complex of itga2.2 + itgb1a/128513116 [ITGB1].
* lamc1 group activates the complex of itga3b/itga3a + itgb1a/128513116 [ITGB1].
* reln activates the complex of itga3b/itga3a + itgb1a/128513116 [ITGB1].
* thbs1b group (thbs1b, thbs4b, thbs2a, thbs4a, thbs3b, thbs3a, thbs2b, comp, 128535563 [THBS1]) activates the complex of itga3b/itga3a + itgb1a/128513116 [ITGB1].
* col1a2 group activates the complex of itga3b/itga3a + itgb1a/128513116 [ITGB1].
* tncb group activates the complex of itga9 + itgb1a/128513116 [ITGB1].
* col1a2 group activates the complex of itga9 + itgb1a/128513116 [ITGB1].
* lamc1 group activates the complex of itga9 + itgb1a/128513116 [ITGB1].
* tncb group activates the complex of itgav + itgb3b/itgb3a.
* thbs1b group activates the complex of itgav + itgb3b/itgb3a.
* vtnb/vtna activates the complex of itga2b + itgb3b/itgb3a.
* fn1a activates the complex of itga2b + itgb3b/itgb3a.
* vwf activates the complex of itga2b + itgb3b/itgb3a.
* thbs1b group activates the complex of itga2b + itgb3b/itgb3a.
* thbs1b group activates sdc4/128536169 [SDC1].
* tncb group activates sdc4/128536169 [SDC1].
* lamc1 group activates sv2ca group (sv2ca, sv2a, sv2bb, sv2ba, 128507156 [SV2]).
* fn1a activates the complex of itga3b/itga3a + itgb1a/128513116 [ITGB1].
* fn1a activates the complex of itga4 + itgb1a/128513116 [ITGB1].
* col1a2 group activates the complex of itga10 + itgb1a/128513116 [ITGB1].
* col1a2 group activates the complex of itga11b/itga11a + itgb1a/128513116 [ITGB1].
* fn1a activates the complex of itgav + itgb1a/128513116 [ITGB1].
* vtnb/vtna activates the complex of itgav + itgb5.
* fn1a activates the complex of itgb6 + itgav.
* thbs1b group activates cd36.
* vwf activates the complex of gp9 + gp1bb + 128509985 [GP1BA].
* fn1a activates the complex of itga5 + itgb1a/128513116 [ITGB1].
* lamc1 group activates the complex of itga6b/itga6a/itga6l + itgb1a/128513116 [ITGB1].
* vtnb/vtna activates the complex of itgav + itgb1a/128513116 [ITGB1].
* tncb group activates the complex of itgb6 + itgav.
* col1a2 group activates the complex of itgb8 + itgav.
* fn1a activates the complex of itgb8 + itgav.
* lamc1 group activates the complex of itgb8 + itgav.
* lamc1 group activates dag1/128530436 [DAG1].
* agrn activates dag1/128530436 [DAG1].
* hspg2 activates dag1/128530436 [DAG1].
* lamc1 group activates the complex of itga7 + itgb1a/128513116 [ITGB1].
* fn1a activates the complex of itga4 + itgb7.
* vtnb/vtna activates the complex of itgb8 + itgav.
* lamc1 group activates the complex of itgb4 + itga6b/itga6a/itga6l.
* hmmr is linked to Hyaluronic acid via Hyaluronic acid.

[Genes]
* vwf (128527904): von Willebrand factor [K03900]
* thbs4b (128507278): thrombospondin 2/3/4/5 [K04659]
* thbs2a (128508493): thrombospondin 2/3/4/5 [K04659]
* thbs4a (128509108): thrombospondin 2/3/4/5 [K04659]
* thbs3b (128515906): thrombospondin 2/3/4/5 [K04659]
* thbs3a (128520376): thrombospondin 2/3/4/5 [K04659]
* thbs2b (128541130): thrombospondin 2/3/4/5 [K04659]
* comp (128543025): thrombospondin 2/3/4/5 [K04659]
* lamc1 (128519667): laminin, gamma 1 [K05635]
* lamb1a (128505770): laminin, beta 1 [K05636]
* lamb1b (128534157): laminin, beta 1 [K05636]
* lama2 (128509042): laminin, alpha 1/2 [K05637]
* lama1 (128520965): laminin, alpha 1/2 [K05637]
* fn1a (128523827): fibronectin 1 [K05717]
* 128513116: integrin beta 1 [K05719]
* itgb1a (128520101): integrin beta 1 [K05719]
* col1a2 (128518989): collagen type I alpha [K06236]
* col1a1b (128541637): collagen type I alpha [K06236]
* col1a1a (128545027): collagen type I alpha [K06236]
* col4a2 (128523926): collagen type IV alpha [K06237]
* col4a1 (128523927): collagen type IV alpha [K06237]
* col4a6 (128530932): collagen type IV alpha [K06237]
* col4a5 (128530958): collagen type IV alpha [K06237]
* col4a4 (128532758): collagen type IV alpha [K06237]
* col4a3 (128532982): collagen type IV alpha [K06237]
* 128520229: collagen alpha-6(VI) chain-like [K06238]
* col6a3 (128523995): collagen alpha-3(VI) chain [K06238]
* lama5 (128509914): laminin, alpha 3/5 [K06240]
* si:ch211-241e1.3 (128519634): laminin, alpha 3/5 [K06240]
* lama4 (128506023): laminin, alpha 4 [K06241]
* lamb2 (128510096): laminin, beta 2 [K06243]
* lamb2l (128510432): laminin, beta 2 [K06243]
* lamb3 (128511436): laminin, beta 3 [K06244]
* lamb4 (128518063): laminin, beta 4 [K06245]
* lamc2 (128527028): laminin, gamma 2 [K06246]
* lamc3 (128512147): laminin, gamma 3 [K06247]
* chad (128541020): chondroadherin [K06248]
* reln (128527722): reelin [K06249; EC 3.4.21.-]
* vtnb (128507686): vitronectin [K06251]
* vtna (128533557): vitronectin [K06251]
* tncb (128509100): tenascin [K06252]
* tnxba (128520625): tenascin [K06252]
* tnr (128526099): tenascin [K06252]
* tnn (128527530): tenascin [K06252]
* agrn (128510783): agrin [K06254]
* hspg2 (128510657): basement membrane-specific heparan sulfate proteoglycan core protein [K06255]
* cd44b (128513254): CD44 antigen [K06256]
* 128536169: syndecan 1 [K06257]
* 128507156: MFS transporter, VNT family, synaptic vesicle glycoprotein 2 [K06258]
* sv2ca (128509812): MFS transporter, VNT family, synaptic vesicle glycoprotein 2 [K06258]
* sv2a (128514401): MFS transporter, VNT family, synaptic vesicle glycoprotein 2 [K06258]
* sv2bb (128532356): MFS transporter, VNT family, synaptic vesicle glycoprotein 2 [K06258]
* sv2ba (128543345): MFS transporter, VNT family, synaptic vesicle glycoprotein 2 [K06258]
* cd36 (128534257): CD36 antigen [K06259]
* 128509985: platelet glycoprotein Ib alpha chain [K06261]
* gp1bb (128529806): platelet glycoprotein Ib beta chain [K06262]
* gp9 (128509993): platelet glycoprotein IX [K06263]
* dag1 (128511283): dystroglycan 1 [K06265]
* 128530436: dystroglycan 1 [K06265]
* hmmr (128531268): hyaluronan-mediated motility receptor [K06267]
* itga2b (128544534): integrin alpha 2B [K06476]
* itga1 (128545345): integrin alpha 1 [K06480]
* itga2.2 (128545646): integrin alpha 2 [K06481]
* itga3b (128540831): integrin alpha 3 [K06482]
* itga3a (128544879): integrin alpha 3 [K06482]
* itga4 (128523932): integrin alpha 4 [K06483]
* itga5 (128510443): integrin alpha 5 [K06484]
* itga6b (128506236): integrin alpha 6 [K06485]
* itga6a (128524378): integrin alpha 6 [K06485]
* itga6l (128531722): integrin alpha 6 [K06485]
* itgav (128523761): integrin alpha V [K06487]
* itgb3b (128540961): integrin beta 3 [K06493]
* itgb3a (128544856): integrin beta 3 [K06493]
* itgb4 (128530011): integrin beta 4 [K06525]
* itga7 (128511421): integrin alpha 7 [K06583]
* itga8 (128514096): integrin alpha 8 [K06584]
* itga9 (128528760): integrin alpha 9 [K06585]
* itga10 (128520993): integrin alpha 10 [K06586]
* itga11b (128510448): integrin alpha 11 [K06587]
* itga11a (128519670): integrin alpha 11 [K06587]
* itgb5 (128524061): integrin beta 5 [K06588]
* itgb6 (128543262): integrin beta 6 [K06589]
* itgb7 (128526111): integrin beta 7 [K06590]
* itgb8 (128519580): integrin beta 8 [K06591]
* 128510154: nephronectin [K06824]
* npnta (128529061): nephronectin [K06824]
* col9a1b (128508414): collagen type IX alpha [K08131]
* col9a3 (128510124): collagen type IX alpha [K08131]
* 128511664: collagen type IX alpha [K08131]
* col9a2 (128515836): collagen type IX alpha [K08131]
* col9a1a (128542657): collagen type IX alpha [K08131]
* sdc4 (128526585): syndecan 4 [K16338]
* thbs1b (128514945): thrombospondin 1 [K16857]
* 128535563: thrombospondin 1 [K16857]
* col2a1a (128530200): collagen type II alpha [K19719]
* fras1 (128509384): extracelluar matrix protein FRAS1 [K23379]
* frem1a (128524333): FRAS1-related extracelluar matrix protein 1/2 [K23380]
* frem2b (128532676): FRAS1-related extracelluar matrix protein 1/2 [K23380]
* frem1b (128542569): FRAS1-related extracelluar matrix protein 1/2 [K23380]
* frem2a (128545809): FRAS1-related extracelluar matrix protein 1/2 [K23380]
